Coenzyme metabolism > pyridoxalphosphate biosynthesis > pyridoxal 5'-phosphate synthase complex > synthase component
Utricularia gibba, MapMan bin assignment (PLAZA 5.0)

Identifier: 7.7.1.1
Parent bin: Coenzyme metabolism > pyridoxalphosphate biosynthesis > pyridoxal 5'-phosphate synthase complex

Genes assigned to this bin (2):
- unitig_26.g10214
- unitig_26.g10215
